Pentose phosphate pathway in Pseudomonas chlororaphis

Class: Carbohydrate degradation. Proteins placed by automatic annotation (unreviewed entries).

Sub-pathway: D-ribose 5-phosphate from D-ribulose 5-phosphate (non-oxidative stage)
Step 1 of 1: ribose-5-phosphate isomerase (EC 5.3.1.6). Genes: rpiA (VM99_06885, A0A0G3GB99)
  aldehydo-D-ribose 5-phosphate = D-ribulose 5-phosphate [RHEA:14657]

Sub-pathway: D-glyceraldehyde 3-phosphate and beta-D-fructose 6-phosphate from D-ribose 5-phosphate and D-xylulose 5-phosphate (non-oxidative stage)
Step 2 of 3: transaldolase (EC 2.2.1.2). Genes: tal (VM99_17040, A0A0G3GLQ2)
  D-sedoheptulose 7-phosphate + D-glyceraldehyde 3-phosphate = D-erythrose 4-phosphate + beta-D-fructose 6-phosphate [RHEA:17053]

Sub-pathway: D-ribulose 5-phosphate from D-glucose 6-phosphate (oxidative stage)
Step 1 of 3: glucose-6-phosphate dehydrogenase (NADP(+)) (EC 1.1.1.49); glucose-6-phosphate dehydrogenase [NAD(P)(+)] (EC 1.1.1.363). Genes: zwf (VM99_13025, A0A0G3GEG0), zwf (VM99_22525, A0A0G3GMG2)
  D-glucose 6-phosphate + NADP(+) = 6-phospho-D-glucono-1,5-lactone + NADPH + H(+) [RHEA:15841]
Step 2 of 3: 6-phosphogluconolactonase (EC 3.1.1.31). Genes: pgl (VM99_13020, A0A0G3GCX7)
  6-phospho-D-glucono-1,5-lactone + H2O = 6-phospho-D-gluconate + H(+) [RHEA:12556]

Not placed at a step:
Other members. Genes: VM99_22530 (A0A0G3GHW6)
